Riboflavin biosynthesis in Haladaptatus litoreus

Class: Cofactor biosynthesis. Proteins placed by automatic annotation (unreviewed entries).

Sub-pathway: 2-hydroxy-3-oxobutyl phosphate from D-ribulose 5-phosphate
Step 1 of 1: 3,4-dihydroxy-2-butanone-4-phosphate synthase (EC 4.1.99.12). Genes: SAMN05421858_2776 (A0A1N7BV39)
  D-ribulose 5-phosphate = (2S)-2-hydroxy-3-oxobutyl phosphate + formate + H(+) [RHEA:18457]

Sub-pathway: riboflavin from 2-hydroxy-3-oxobutyl phosphate and 5-amino-6-(D-ribitylamino)uracil
Step 1 of 2: 6,7-dimethyl-8-ribityllumazine synthase (EC 2.5.1.78). Genes: ribH (SAMN05421858_0847, A0A1N6WS74)
  (2S)-2-hydroxy-3-oxobutyl phosphate + 5-amino-6-(D-ribitylamino)uracil = 6,7-dimethyl-8-(1-D-ribityl)lumazine + phosphate + 2 H2O + H(+) [RHEA:26152]

Not placed at a step:
Member: 2,5-diamino-6-(ribosylamino)-4(3H)-pyrimidinone 5'-phosphate reductase (EC 1.1.1.302). Genes: SAMN05421858_1496 (A0A1N6YBM2)
  2,5-diamino-6-(1-D-ribitylamino)pyrimidin-4(3H)-one 5'-phosphate + NADP(+) = 2,5-diamino-6-(1-D-ribosylamino)pyrimidin-4(3H)-one 5'-phosphate + NADPH + H(+) [RHEA:27278]
  2,5-diamino-6-(1-D-ribitylamino)pyrimidin-4(3H)-one 5'-phosphate + NAD(+) = 2,5-diamino-6-(1-D-ribosylamino)pyrimidin-4(3H)-one 5'-phosphate + NADH + H(+) [RHEA:27274]
